# Nitrotoluene degradation - Desulfitobacterium dichloroeliminans
KEGG pathway ddl00633
Organism: Desulfitobacterium dichloroeliminans (Prokaryotes > Bacteria > Clostridia > Desulfitobacterium)
The steps and any description are KEGG's general ones. This genome's genes are matched to them by orthology.
Class: Metabolism > Xenobiotics biodegradation and metabolism

## Reactions
2,4-Diamino-6-nitrotoluene <=> 2,4-Diamino-6-hydroxylaminotoluene (R08034, EC 1.12.99.6, 1.2.7.1, 1.2.7.4). Catalysed by pyruvate ferredoxin oxidoreductase alpha subunit: Desdi_1803; pyruvate ferredoxin oxidoreductase beta subunit: Desdi_1804; pyruvate ferredoxin oxidoreductase delta subunit: Desdi_1802; pyruvate ferredoxin oxidoreductase gamma subunit: Desdi_1805; anaerobic carbon-monoxide dehydrogenase iron sulfur subunit: Desdi_0654; anaerobic carbon-monoxide dehydrogenase catalytic subunit: Desdi_0655, Desdi_0934, Desdi_1922; hydrogenase large subunit: Desdi_0539; hydrogenase small subunit: Desdi_0540, Desdi_0591, Desdi_0897, Desdi_1873, Desdi_2271, Desdi_3391.
2,4-Diamino-6-hydroxylaminotoluene <=> 2,4,6-Triaminotoluene (R08035, EC 1.8.1.22). Catalysed by dissimilatory sulfite reductase alpha subunit: Desdi_0242; dissimilatory sulfite reductase beta subunit: Desdi_0243.

## Compounds on the reference map, across all species
4-Cresol; (S)-Methylmalonate semialdehyde; 2,4-Dinitrotoluene; 2,4-Diaminotoluene; Trinitrotoluene; 4-Hydroxylamino-2,6-dinitrotoluene; 2-Hydroxylamino-4,6-dinitrotoluene; 4-Amino-2,6-dinitrotoluene; 2-Amino-4,6-dinitrotoluene; 2,4-Diamino-6-nitrotoluene; 2,6-Diamino-4-nitrotoluene; 2-Amino-4-nitrotoluene; 2,4-Diamino-6-hydroxylaminotoluene; 2,4,6-Triaminotoluene; 2,4,6-Trihydroxytoluene; 2,4-Dihydroxylamino-6-nitrotoluene; 4-Amino-2-hydroxylamino-6-nitrotoluene; 4,4',6,6'-Tetranitro-2,2'-azoxytoluene; 2,4',6,6'-Tetranitro-2',4-azoxytoluene; 2,2',6,6'-Tetranitro-4,4'-azoxytoluene; 2-Amino-5-hydroxyl-4-hydroxylamino-6-nitrotoluene; 4-Acetamido-2-amino-6-nitrotoluene; 4-Methyl-5-nitrocatechol; 2-Hydroxy-5-methylquinone; 2,4,5-Trihydroxytoluene; cis,cis-2,4-Dihydroxy-5-methyl-6-oxo-2,4-hexadienoate; 4-Amino-2-nitrotoluene

## Related pathways
Valine, leucine and isoleucine degradation
